Organism: Bulleidia zg-1006, genome GCF_016812035.1 (Erysipelotrichia); 10 of 21 orthologous groups of one pathway present.

- TufA, Translation elongation factor EF-Tu, a GTPase (COG0050): JOS54_RS07325 (WP_203244937.1, 397 aa)
- Pth, Peptidyl-tRNA hydrolase (COG0193; EC 3.1.1.29): JOS54_RS07820 (WP_203245027.1, 190 aa)
- PrfA, Protein chain release factor RF1 (COG0216): JOS54_RS01385 (WP_203245293.1, 358 aa)
- Efp, Translation elongation factor P (EF-P)/translation initiation factor 5A (eIF-5A) (COG0231): JOS54_RS00940 (WP_203245219.1, 185 aa), JOS54_RS03880 (WP_203244326.1, 185 aa)
- Tsf, Translation elongation factor EF-Ts (COG0264): JOS54_RS02230 (WP_203245449.1, 296 aa)
- InfC, Translation initiation factor IF-3 (COG0290): JOS54_RS03195 (WP_203245629.1, 184 aa)
- InfA, Translation initiation factor IF-1 (COG0361): JOS54_RS07140 (WP_006626550.1, 72 aa)
- FusA, Translation elongation factor EF-G, a GTPase (COG0480): JOS54_RS00530 (WP_203245142.1, 691 aa), JOS54_RS03435 (WP_203245673.1, 831 aa), JOS54_RS07330 (WP_203244938.1, 689 aa)
- InfB, Translation initiation factor IF-2, a GTPase (COG0532): JOS54_RS03125 (WP_203245615.1, 616 aa)
- PrfB, Protein chain release factor PrfB (COG1186): JOS54_RS06830 (WP_238928349.1, 365 aa)
Not found in this genome: SUI1 (COG0023), SUI2 (COG1093), GCD2 (COG1184), eRF1 (COG1503), GCD7 (COG1601), TIF6 (COG1976), EFB1 (COG2092), SelB (COG3276), PrfC (COG4108), TEF1 (COG5256), GCD11 (COG5257)

Pathway or system: Translation factors.
